L-cysteine biosynthesis in Trichlorobacter thiogenes

Class: Amino-acid biosynthesis. Proteins placed by automatic annotation (unreviewed entries).

Sub-pathway: L-cysteine from L-serine
Step 2 of 2: cysteine synthase (EC 2.5.1.47). Genes: SAMN02745119_00931 (A0A1T4LKN9), SAMN02745119_03126 (A0A1T4RWL5)
  O-acetyl-L-serine + hydrogen sulfide = L-cysteine + acetate [RHEA:14829]
